Organism: Hordeum vulgare
Source: MapMan bin assignment (PLAZA 5.0)

Genes assigned to this bin (7):
Horvu_MOREX_4H01G031300, Horvu_MOREX_1H01G090500, Horvu_MOREX_1H01G040400, Horvu_MOREX_5H01G640100, Horvu_MOREX_5H01G641000, Horvu_MOREX_5H01G049600, Horvu_MOREX_7H01G419000

MapMan bin: Cell wall organisation > cell wall proteins > hydroxyproline-rich glycoprotein activities > arabinogalactan-protein activities > arabinogalactan protein glycosylation > hydroxyproline O-galactosyltransferase (GALT)
Identifier: 21.4.1.1.5.1
Parent bin: Cell wall organisation > cell wall proteins > hydroxyproline-rich glycoprotein activities > arabinogalactan-protein activities > arabinogalactan protein glycosylation
